EMBL GEMs Corynebacterium urinapleomorphum Marseille P2799: Nitrogen metabolism
Organism: Corynebacterium urinapleomorphum Marseille P2799
3 reactions and 2 genes.
The model file names no subsystems; reactions are grouped by the subsystem or pathway that their identifiers have in BiGG, VMH, KEGG or MetaCyc, so a group may be only a fragment of its pathway.

reaction | equation | compartment | EC | gene rule | PMID
GLYCL 2 | CO2 + 5,10-Methylenetetrahydrofolate + NADH + Ammonium → Glycine + NAD+ + 5,6,7,8-Tetrahydrofolate | cytosol | 2.1.2.10 | WP_087117771.1 | -
Carboxylic acid dissociation | CO2 + H2O ⇌ Carbonic acid | cytosol | - | WP_087117506.1 | -
Nitrite Reductase (Menaquinole-8, periplasm) | 3 Menaquinol 8 [cytosol] + 2 H+ [periplasm] + Nitrite [periplasm] → 3 Menaquinone 8 [cytosol] + 2 H2O [periplasm] + Ammonium [periplasm] | several | - | - | -

Genes: WP_087117771.1, WP_087117506.1